Butanoate metabolism in unclassified Eisenbergiella (metagenomic species pangenome msp_0085)
Subsystem of Gut microbiome atlas model msp_0085, a genome-scale metabolic model of unclassified Eisenbergiella (metagenomic species pangenome msp_0085). It holds 13 reactions.
The model file names no subsystems; reactions are grouped by the subsystem or pathway that their identifiers have in BiGG, VMH, KEGG or MetaCyc, so a group may be only a fragment of its pathway.

1. butyraldehyde:NAD+ oxidoreductase (CoA-acetylating), EC 1.2.1.10, 1.2.1.57
   NAD + CoA + Butanal → NADH + H+ + Butyryl-CoA  (cytosol)

2. Butanoyl-CoA:orthophosphate butanoyltransferase, EC 2.3.1.19
   Phosphate + H+ + Butyryl-CoA ⇌ CoA + Butanoylphosphate  (cytosol)

3. ATP:butyrate 1-phosphotransferase, EC 2.7.2.7
   ADP + Butanoylphosphate → ATP + H+ + Butyrate  (cytosol)

4. 4-Hydroxybutanoate:NAD+ oxidoreductase, EC 1.1.1.61
   NADH + H+ + 4-Oxobutanoate → NAD + 4-Hydroxybutanoate  (cytosol)

5. acetyl-CoA: 4-hydroxybutanoate CoA transferase, EC 2.8.3.-
   Acetyl-CoA + 4-Hydroxybutanoate ⇌ Acetate + 4-Hydroxybutyryl-CoA  (cytosol)

6. 4-hydroxybutyryl-CoA dehydratase, EC 4.2.1.120
   4-Hydroxybutyryl-CoA ⇌ H2O + 3-Butenoyl-CoA  (cytosol)

7. Vinylacetyl-CoA delta3-delta2-isomerase, EC 5.3.3.3
   3-Butenoyl-CoA ⇌ Crotonyl-CoA  (cytosol)

8. Acetoin:NAD+ oxidoreductase, EC 1.1.1.5, 1.1.1.4
   NADH + H+ + DTYL → NAD + ACTN  (cytosol)

9. (S,S)-Butane-2,3-diol:NAD+ oxidoreductase, EC 1.1.1.76
   NADH + H+ + ACTN → NAD + (S,S)-2,3-Butanediol  (cytosol)

10. (R,R)-Butane-2,3-diol:NAD+ oxidoreductase, EC 1.1.1.4
   NAD + BDOH ⇌ NADH + H+ + ACTN  (cytosol)

11. rxn02527, EC 1.1.1.-
   NADH + H+ + Butanal → NAD + n-Butanol  (cytosol)

12. rxn02528, EC 1.1.1.-
   NADPH + H+ + Butanal ⇌ NADP + n-Butanol  (cytosol)

13. 3-Butyn-1-al:NAD+ oxidoreductase, EC 1.2.1.3
   H2O + NAD + 3-Butyn-1-al → NADH + 2 H+ + 3-Butynoate  (cytosol)